Arginine and proline metabolism in Streptomyces somaliensis
Subsystem of 78355.7 (emmamglass/ProbioticsAndWomensHealth), a genome-scale metabolic model of Streptomyces somaliensis. It holds 30 reactions and 49 genes.
The model file names no subsystems; reactions are grouped by the subsystem or pathway that their identifiers have in BiGG, VMH, KEGG or MetaCyc, so a group may be only a fragment of its pathway.
The model names genes by KEGG entries, such as svl:Strvi_2533. These are probably homologs, not this organism's own genes.

reaction | equation | compartment | EC | gene rule | PMID
L-erythro-4-Hydroxyglutamate:2-oxoglutarate aminotransferase | (2S,4R)-2-amino-4-hydroxypentanedioate + 2-Oxoglutarate <-> (2R)-2-hydroxy-4-oxopentanedioate + L-Glutamate | cytosol | 2.6.1.1, 2.6.1.23 | svl:Strvi_2533 or srn:A4G23_04927 | -
Amino-Acid N-Acetyltransferase | Acetyl-CoA + L-Glutamate -> N-Acetyl-L-glutamate + CoA + H+ | cytosol | 2.3.1.1 | svt:SVTN_16790 or cjk:jk0260 or deq:XM25_16055 or cfl:Cfla_1114 or rry:C1O28_12890 or srn:A4G23_00819 or ack:C380_10585 or ica:Intca_2609 or spri:SPRI_2743 | -
2-N-acetyl-L-ornithine:L-glutamate N-acetyltransferase | N-Acetylornithine + L-Glutamate <-> Ornithine + N-Acetyl-L-glutamate | cytosol | 2.3.1.35 | srn:A4G23_00819 | -
L-Ornithine Ammonia-Lyase (Cyclizing; L-Proline-Forming) | Ornithine -> L-Proline + NH3 | cytosol | 4.3.1.12 | car:cauri_1343 or sgr:SGR_560 | -
Proline Racemase | L-Proline -> D-Proline | cytosol | 5.1.1.4 | apra:G3A50_21160 | -
1-pyrroline-5-carboxylate reductase | NADP + L-Proline <-> NADPH + 2 H+ + 1-Pyrroline-5-carboxylate | cytosol | 1.5.1.2 | srn:A4G23_03153 | -
1-pyrroline-5-carboxylate reductase | NAD + L-Proline <-> NADH + 2 H+ + 1-Pyrroline-5-carboxylate | cytosol | 1.5.1.2 | srn:A4G23_03153 | -
L-Ornithine:2-oxo-acid aminotransferase | 2-Oxoglutarate + Ornithine <-> L-Glutamate5-semialdehyde + L-Glutamate | cytosol | 2.6.1.13 | sma:SAVERM_7112 or gru:GCWB2_08140 or srn:A4G23_05045 | -
ATP-L-glutamate 5-phosphotransferase | ATP + L-Glutamate <-> L-Glutamyl 5-phosphate + ADP | cytosol | 2.7.2.11 | srn:A4G23_01656 | -
L-Glutamate 5-semialdehyde:NAD+ oxidoreductase | H2O + NAD + L-Glutamate5-semialdehyde <-> NADH + L-Glutamate + 2 H+ | cytosol | 1.2.1.88, 1.5.1.12 | mic:Mic7113_2684 | -
putrescine:2-oxoglutarate aminotransferase | 2-Oxoglutarate + Putrescine <-> 4-Aminobutanal + L-Glutamate | cytosol | 2.6.1.29, 2.6.1.82 | sals:SLNWT_4936 | -
2-N-acetyl-L-ornithine:2-oxoglutarate 5-aminotransferase | 2-Oxoglutarate + N-Acetylornithine <-> L-Glutamate + 2-Acetamido-5-oxopentanoate | cytosol | 2.6.1.11 | srn:A4G23_00817 | -
N-Acetyl-G-Glutamyl-Phosphate Reductase, Irreversible, Mitochondrial | n-acetylglutamyl-phosphate + NADPH + H+ <-> 2-Acetamido-5-oxopentanoate + NADP + Phosphate | cytosol | 1.2.1.38 | srn:A4G23_00820 | -
4-Aminobutyraldehyde:NAD+ oxidoreductase | H2O + NADP + 4-Aminobutanal <-> GABA + NADPH + 2 H+ | cytosol | 1.2.1.3 | sma:SAVERM_2579 or nml:Namu_1348 or srn:A4G23_00950 or srn:A4G23_03586 or srn:A4G23_03090 | -
1-pyrroline dehydrogenase | H2O + NAD + 4-Aminobutanal <-> NADH + 2 H+ + GABA | cytosol | 1.2.1.-, 1.2.1.19, 1.2.1.3 | sma:SAVERM_2579 or nml:Namu_1348 or srn:A4G23_00950 or srn:A4G23_03586 or srn:A4G23_03090 | -
Carbamoyl-phosphate:L-ornithine carbamoyltransferase | Ornithine + Carbamoylphosphate -> Phosphate + H+ + Citrulline | cytosol | 2.1.3.3 | srn:A4G23_04608 | -
Urea-1-carboxylate amidohydrolase | Allophanate + H2O + 3 H+ -> 2 CO2 + 2 NH3 | cytosol | 3.5.1.54 | acb:A1S_1269 | -
rxn05124 | gamma-L-Glutamylputrescine + H2O + O2 -> gamma-glutamyl-gamma-butyraldehyde + NH3 + H2O2 | cytosol | 1.4.3.-, 1.4.3.M3 | salj:SMD11_1328 | -
L-erythro-4-Hydroxyglutamate:NAD+ oxidoreductase | 4-Hydroxy-L-glutamate + NADH + 2 H+ <-> L-4-Hydroxyglutamatesemialdehyde + H2O + NAD | cytosol | 1.5.1.12, 1.5.99.8 | mic:Mic7113_2684 | -
ARGININE-DEIMINASE-RXN | H2O + L-Arginine -> NH3 + Citrulline | cytosol | 3.5.3.6 | srn:A4G23_04607 | -
4-Guanidinobutanamide amidohydrolase | 4-Guanidinobutanamide + H2O -> 4-Guanidinobutanoate + NH3 | cytosol | 3.5.1.4 | sco:SCO6344 or lagg:B0E33_10030 or vei:Veis_0353 | -
ARGDC | L-Arginine + H+ <-> Agmatine + CO2 | cytosol | 4.1.1.19 | shy:SHJG_8247 or sgu:SGLAU_01910 | -
Agmatinase | H2O + Agmatine -> Urea + Putrescine | cytosol | 3.5.3.11 | srn:A4G23_01808 | -
Acetyl-Coa:Putrescine N-Acetyltransferase | Putrescine + Acetyl-CoA -> N-Acetylputrescine + CoA + H+ | cytosol | 2.3.1.57 | scb:SCAB_66191 or hmu:Hmuk_3105 or fbc:FB2170_13503 or eah:FA04_09760 or hall:LC1Hm_2442 or acou:A5CBH24_19620 or nac:AQV86_03820 | -
N-Acetylputrescine:oxygen | H2O + O2 + N-Acetylputrescine -> NH3 + H2O2 + N4-Acetylaminobutanal | cytosol | 1.4.3.4 | sle:sle_03730 | -
N4-Acetylaminobutanal:NAD+ oxidoreductase | N4-Acetylaminobutanal + H2O + NAD <-> 4-Acetamidobutanoate + NADH + 2 H+ | cytosol | 1.2.1.3 | sma:SAVERM_2579 or nml:Namu_1348 or srn:A4G23_00950 or srn:A4G23_03586 or srn:A4G23_03090 | -
Creatinine iminohydrolase | Creatinine + H2O + H+ <-> N-Methylhydantoin + NH3 | cytosol | 3.5.4.1, 3.5.4.21 | sfa:Sfla_2548 | -
N-Methylimidazolidine-2,4-dione amidohydrolase (ATP-hydrolysing) | N-Methylhydantoin + 2 H2O + ATP -> N-Carbamoylsarcosine + ADP + Phosphate + 2 H+ | cytosol | 3.5.2.14 | apv:Apar_0161 or dov:DSCO28_13010 | -
HPROa | trans-4-Hydroxy-L-proline + NAD <-> 3-Hydroxy-L-1-pyrroline-5-carboxylate + NADH + 2 H+ | cytosol | 1.5.1.2 | srn:A4G23_03153 | -
L-hydroxyproline dehydrogenase (NADP) | NADP + trans-4-Hydroxy-L-proline <-> NADPH + 2 H+ + 3-Hydroxy-L-1-pyrroline-5-carboxylate | cytosol | 1.5.1.2 | srn:A4G23_03153 | -